Organism: Rugamonas rivuli. Proteins placed by automatic annotation (unreviewed entries).

Other members. Genes: lspA (GEV01_15415, A0A843SFK0)

Pathway: lipoprotein biosynthesis (signal peptide cleavage) (protein modification) in Rugamonas rivuli.
